Organism: Sinorhizobium mexicanum. Proteins placed by automatic annotation (unreviewed entries).

Sub-pathway: sirohydrochlorin from precorrin-2
Step 1 of 1: precorrin-2 dehydrogenase (EC 1.3.1.76). Genes: cobA (FKV68_07895, A0A859QPL5), FKV68_32770 (A0A859R0D9)
  precorrin-2 + NAD(+) = sirohydrochlorin + NADH + 2 H(+) [RHEA:15613]

Not placed at a step:
Other members. Genes: cobA (FKV68_11205, A0A859QCG5)

Pathway: siroheme biosynthesis (porphyrin-containing compound metabolism) in Sinorhizobium mexicanum.
